A6JQ80
Organism: Rattus norvegicus (translated from human by orthology)
Evidence: text mining, prediction, high-throughput screens or automatic expansion of pathway diagrams; not curated as such by hand
Identifier: A6JQ80

Text-mined or predicted regulation:
1. A6JJR8 acts on A6JQ80 [NetworKIN; PMID 17570479]
2. Gsk3b acts on A6JQ80 [NetworKIN; PMID 17570479]
3. Transcription factors without a cited paper, each regulates transcription of A6JQ80: A0A8I5ZMQ8, Egr1, Ets1, Fos, Prdm14, Spi1, Tal1, Tfap2c, Tp53 [PAZAR, DoRothEA confidence D]